EMBL GEMs Phaeodactylibacter xiamenensis KD52, a genome-scale metabolic model of Phaeodactylibacter xiamenensis KD52: subsystems with one or two reactions
The model file names no subsystems; reactions are grouped by the subsystem or pathway that their identifiers have in BiGG, VMH, KEGG or MetaCyc, so a group may be only a fragment of its pathway.

Benzoate degradation
1. 3-oxoadipyl-CoA thiolase (3OXCOAT), EC 2.3.1.174
   CoA + 3-Oxoadipyl-CoA -> Acetyl-CoA + Succinyl-CoA  (cytosol)
   Genes: WP_044229514.1

Urea cycle and metabolism of amino groups
1. 4-Aminobutyraldehyde:NAD+ oxidoreductase (4ABUTD), EC 1.2.1.3
   4-Aminobutanal + H2O + NADP+ -> 4-Aminobutanoate + 2 H+ + NADPH  (cytosol)
   Genes: WP_044218763.1

Aminosugars metabolism
1. Phosphoacetylglucosamine mutase (ACGAMPM), EC 5.4.2.3
   N-Acetyl-D-glucosamine 6-phosphate <-> N-Acetyl-D-glucosamine 1-phosphate  (cytosol)

Carbohydrate Metabolism
1. Acetolactate decarboxylase (ACLDC), EC 4.1.1.5
   (S)-2-Acetolactate + H+ -> CO2 + R Acetoin  (cytosol)

Propanoate metabolism
1. Acetyl-CoA synthase (propionate) (ACS2), EC 6.2.1.17
   ATP + CoA + Propionate (n-C3:0) -> AMP + Propanoyl-CoA + Diphosphate  (cytosol)
   Genes: WP_044215848.1 or WP_044215849.1 or WP_044225615.1
2. Propionyl-CoA carboxylase (PPCOAC), EC 6.4.1.3
   ATP + Bicarbonate + Propanoyl-CoA -> ADP + H+ + (S)-Methylmalonyl-CoA + Phosphate  (cytosol)
   Genes: ACO08I_RS01405

Nucleotides
1. Adenylate kinase (d form) (ADKd)
   DAMP + DATP <-> 2 DADP  (cytosol)
   Genes: WP_044219794.1
2. Sulfate adenylyltransferase (SADT), EC 2.7.7.4
   ATP + H+ + Sulfate -> Adenosine 5'-phosphosulfate + Diphosphate  (cytosol)
   Genes: WP_044228528.1 and cysN

IMP Biosynthesis
1. Phosphoribosylaminoimidazole carboxylase (AIRCr), EC 4.1.1.21
   5-amino-1-(5-phospho-D-ribosyl)imidazole + CO2 <-> 5-amino-1-(5-phospho-D-ribosyl)imidazole-4-carboxylate + H+  (cytosol)
   Genes: WP_044215794.1 or (WP_044215794.1 and WP_044225681.1)

Glycerolipid metabolism
1. Alcohol dehydrogenase  glycerol  NADP (ALCD19y), EC 1.1.1.72
   D-Glyceraldehyde + H+ + NADPH -> Glycerol + NADP+  (cytosol)
   Genes: WP_044222573.1 or WP_044225724.1
2. D-Glyceraldehyde dehydrogenase (GLYALDDr), EC 1.2.1.3
   D-Glyceraldehyde + H2O + NAD+ -> (R)-Glycerate + 2 H+ + NADH  (cytosol)
   Genes: WP_044217448.1 or WP_044218763.1 or WP_044229207.1

Redox Metabolism
1. Peroxidase (multiple substrates) (PRDX), EC 1.11.1.7
   Hydrogen peroxide + Methanol -> Formaldehyde + 2 H2O  (cytosol)
   Genes: WP_044216389.1
2. Aldehyde dehydrogenase  formaldehyde  NAD (ALDD1), EC 1.2.1.46
   Formaldehyde + H2O + NAD+ -> Formate + 2 H+ + NADH  (cytosol)
   Genes: WP_044217448.1 or WP_044229207.1

Phenylalanine, tyrosine and tryptophan biosynthesis
1. Anthranilate synthase 2 (ANS2), EC 4.1.3.27
   Chorismate + Ammonium -> Anthranilate + H+ + H2O + Pyruvate  (cytosol)
   Genes: WP_044226101.1 and WP_044226103.1

Transport, ABC system
1. Choline sulfate ABC transporter (CHOLSabc)
   ATP [cytosol] + H2O [cytosol] + Choline sulfate [periplasm] -> ADP [cytosol] + H+ [cytosol] + Phosphate [cytosol] + Choline sulfate [cytosol]

Alternate Carbon and Nitrogen source, Amines and Polyamines Metabolism
1. CHOLINE-SULFATASE-RXN (CHOLSH), EC 3.1.6.6
   H2O + Choline sulfate -> Choline + H+ + Sulfate  (cytosol)
   Genes: WP_052516299.1

Purine metabolism
1. Deoxyadenosine kinase (DADNK), EC 2.7.1.76
   ATP + Deoxyadenosine -> ADP + DAMP + H+  (cytosol)
   Genes: ACO08I_RS27520
2. Deoxyguanosine kinase (DGNSK), EC 2.7.1.113, 2.7.1.145, 2.7.1.74
   ATP + Deoxyguanosine -> ADP + DGMP + H+  (cytosol)
   Genes: WP_044225872.1

UTP/CTP de novo Synthesis
1. DHORD3, EC 1.3.3.1
   (S)-Dihydroorotate + Menaquinone 6 <-> Orotate + Menaquinol 6  (cytosol)
   Genes: WP_044220727.1

Phenylacetyl-CoA pathway
1. 1,2-Dihydroxy-1,2-dihydrophenylacetyl-CoA Hydratase/Isomerase/Ketothiolase complex (DHPACCOAHIT)
   CoA + 2 H2O + 1,2-Dihydroxy-1,2-dihydrophenylacetyl-CoA -> (3S)-3-Hydroxyadipyl-CoA + Acetyl-CoA + H+ + H2  (cytosol)
   Genes: WP_044215921.1 and WP_044222414.1 and WP_044229514.1

Cellulose Metabolism
1. Endoglucanase (beta-1,4 glc) (extracellular) (EGLUCe)
   124 H2O + Celluose (n=500 repeating units, beta-1,4 glc) -> 125 Cellulose (n=4 repeating units)  (extracellular space)
   Genes: WP_052515809.1

Fatty Acid Metabolism
1. FAS200
   3 H+ + Malonyl-CoA + 2 NADPH + Octadecanoate (n-C18:0) -> CO2 + CoA + H2O + 2 NADP+ + Arachidic acid  (cytosol)

Methane metabolism
1. Formate dehydrogenase (FDH), EC 1.2.1.2
   Formate + NAD+ -> CO2 + NADH  (cytosol)
   Genes: WP_044219422.1 and WP_081968684.1

Glycolysis
1. GADktpp, EC 1.1.99.3
   FAD [cytosol] + D-Gluconate [periplasm] <-> FADH2 [cytosol] + 2-Dehydro-D-gluconate [periplasm]
   Genes: WP_044222053.1 and WP_052515879.1

One carbon pool by folate
1. Glycine cleavage complex (GCCb), EC 2.1.2.10
   5,6,7,8-Tetrahydrofolate + S Aminomethyldihydrolipoylprotein -> 5,10-Methylenetetrahydrofolate + Ammonium + Dihydrolipolprotein  (cytosol)
   Genes: WP_044229681.1

Glyoxylate Metabolism
1. Glycerate kinase (GLYCK), EC 2.7.1.31
   ATP + (R)-Glycerate -> 3-Phospho-D-glycerate + ADP + H+  (cytosol)
   Genes: WP_044228661.1

Glycogen Metabolism
1. Glycogen hydrolysis by samylases (GLYCOe)
   1124 H2O + Glycogen (n=1500 repeat units) (glc alpha 1,4/6 glc) -> 750 D-Glucose + 375 Maltose  (extracellular space)
   Genes: WP_081968790.1

Calvin cycle/Pentose phosphate pathway
1. Glyoxalase I; Ni-dependent (GLYOX_1), EC 4.4.1.5
   (R)-S-Lactoylglutathione <-> Reduced glutathione + Methylglyoxal  (cytosol)

Glutathione metabolism
1. Glutathione peridoxase (GTHPi), EC 1.11.1.9
   2 Reduced glutathione + Hydrogen peroxide -> Oxidized glutathione + 2 H2O  (cytosol)
   Genes: WP_044220194.1 or WP_044223398.1
2. 5-Oxoproline amidohydrolase (ATP-hydrolysing) (ir) (OPAH), EC 3.5.2.9
   ATP + 2 H2O + 5-Oxoproline -> ADP + L-Glutamate + H+ + Phosphate  (cytosol)

Terpenoid backbone biosynthesis
1. Hydroxymethylglutaryl-CoA lyase (HMGL), EC 4.1.3.4
   Hydroxymethylglutaryl CoA -> Acetoacetate + Acetyl-CoA  (cytosol)
   Genes: WP_044215858.1

Citrate cycle (TCA cycle)
1. Isocitrate dehydrogenase (NAD) (ICDHx), EC 1.1.1.41
   Isocitrate + NAD+ <-> 2-Oxoglutarate + CO2 + NADH  (cytosol)
   Genes: ACO08I_RS11280

Channel-type facilitator
1. Potassium transport out via proton antiport (Kt3r)
   Potassium [cytosol] + H+ [extracellular space] -> H+ [cytosol] + Potassium [extracellular space]
   Genes: ACO08I_RS28570 or ACO08I_RS28585 or ACO08I_RS28590 or WP_044224826.1 or WP_052516228.1

Respiratory chain
1. LDH D1 (LDH_D1)
   D-Lactate + Menaquinone 6 -> Pyruvate + Menaquinol 6  (cytosol)
   Genes: WP_044219058.1

Laminarine Metabolism
1. Laminaribiase (LMN2)
   H2O + Laminaribiose -> 2 D-Glucose  (cytosol)
   Genes: WP_044225750.1 or WP_052515953.1
2. Laminarinase (extracellular) (LMNe)
   14 H2O + Laminarin (n=30 repeat units, beta -1,3 glc) -> 15 Laminaribiose  (extracellular space)
   Genes: WP_044225195.1

Fructose and mannose metabolism
1. Mannose 1 phosphate guanylyltransferase (MAN1PT), EC 2.7.7.13
   GTP + H+ + D-Mannose 1-phosphate -> GDP-D-mannose + Diphosphate  (cytosol)
   Genes: WP_044221097.1
2. D sorbitol dehydrogenase  D fructose producing (SBTD_D2), EC 1.1.1.15
   NAD+ + D-Sorbitol -> D-Fructose + H+ + NADH  (cytosol)

Photosynthesis
1. Mehler reaction (MEHLER), EC 1.6.3.2
   H+ + NADPH + 0.5 O2 -> H2O + NADP+  (cytosol)
   Genes: ACO08I_RS29175

Inositol phosphate metabolism
1. Myo Inositol 1 phosphate synthase (MI1PS), EC 5.5.1.4
   D-Glucose 6-phosphate -> 1D-myo-Inositol 1-phosphate  (cytosol)

1 2 Propanediol Catabolism
1. Methylmalonate-semialdehyde dehydrogenase (propanol) (MMSAD2), EC 1.2.1.87
   CoA + NAD+ + Propanal <-> H+ + NADH + Propanoyl-CoA  (cytosol)

Nicotinate and nicotinamide metabolism
1. NAPRTase (NAPRT), EC 2.4.2.11
   H+ + Nicotinate + 5-Phospho-alpha-D-ribose 1-diphosphate -> Nicotinate D-ribonucleotide + Diphosphate  (cytosol)
   Genes: WP_044224225.1

Other
1. Ammomnium proton dissociation (NH3c)
   H+ + Ammonia <-> Ammonium  (cytosol)
   Genes: none (spontaneous)

Biomass and maintenance functions
1. Nucleoside-triphosphatase (ATP) (NTP1), EC 3.6.4.9
   ATP + H2O -> ADP + H+ + Phosphate  (cytosol)
   Genes: WP_044224212.1 or WP_044229293.1 or rsgA
2. ATP maintenance requirement (ATPM), EC 3.6.1.15, 3.6.1.3, 3.6.1.5
   ATP + H2O -> ADP + H+ + Phosphate  (cytosol)
   Genes: none (spontaneous)

Gluconeogenesis
1. Pyruvate dehydrogenase (lipoamide) (PDHa), EC 1.2.4.1
   H+ + Pyruvate + Lipoamide -> CO2 + S-Acetyldihydrolipoamide  (cytosol)
   Genes: WP_044226248.1
2. Pyruvate dehydrogenase (dihydrolipoamide) reversible (PDHbr), EC 2.3.1.12
   CoA + S-Acetyldihydrolipoamide <-> Acetyl-CoA + Dihydrolipoamide  (cytosol)

Phenylalanine metabolism
1. Phenylacetyl-CoA oxygenase/reductase (PHACOAOR)
   H2 + O2 + Phenylacetyl-CoA -> 1,2-Dihydroxy-1,2-dihydrophenylacetyl-CoA  (cytosol)
   Genes: paaB and WP_044220344.1 and WP_044220350.1 and WP_044221960.1 and WP_044222416.1

Respiration
1. Polyphosphate kinase (PPK2r)
   ATP + Diphosphate -> ADP + Inorganic triphosphate  (cytosol)
   Genes: WP_044225044.1 or WP_044225445.1
2. Polyphosphate kinase (PPKr)
   ATP + Phosphate -> ADP + Diphosphate  (cytosol)
   Genes: WP_044225044.1 or WP_044225445.1

Vitamin B6 metabolism
1. Pyridoxine oxidase (PYDXNO), EC 1.4.3.5
   O2 + Pyridoxine -> Hydrogen peroxide + Pyridoxal  (cytosol)
   Genes: WP_044224740.1 or WP_044228787.1 or WP_044230021.1

Pyridoxine Metabolism
1. Pyridoxal oxidase (PYDXO), EC 1.4.3.5
   2 Hydrogen peroxide + Pyridoxamine -> 2 H2O + Ammonium + 0.5 O2 + Pyridoxal  (cytosol)
   Genes: WP_044230021.1

Alternate Carbon source
1. Raffinose hydrolase (RAFHpp), EC 3.2.1.26
   H2O + Raffinose -> D-Fructose + Melibiose  (periplasm)

Secondary transporters
1. D sorbitol transport in via proton symport (SBTt2)
   H+ [extracellular space] + D-Sorbitol [extracellular space] -> H+ [cytosol] + D-Sorbitol [cytosol]
   Genes: WP_044225203.1

Alanine, aspartate and glutamate metabolism
1. Serine-pyruvate aminotransferase (SPTc), EC 2.6.1.51
   Pyruvate + L-Serine <-> L-Alanine + Hydroxypyruvate  (cytosol)

SUCC transport
1. Succinate transport via ABC system (SUCCabc)
   ATP [cytosol] + H2O [cytosol] + Succinate [extracellular space] -> ADP [cytosol] + H+ [cytosol] + Phosphate [cytosol] + Succinate [cytosol]
   Genes: WP_044224296.1

Lipopolysaccharide biosynthesis
1. DTDP-4-dehydrorhamnose reductase (TDPDRRr), EC 1.1.1.133
   DTDP-L-rhamnose + NADP+ <-> DTDP-4-dehydro-6-deoxy-L-mannose + H+ + NADPH  (cytosol)
   Genes: WP_044215951.1

Cofactor and Prosthetic Group Metabolism
1. Hydrogen peroxide reductase (thioredoxin) (THIORDXi), EC 1.11.1.16
   Hydrogen peroxide + Reduced thioredoxin -> 2 H2O + Oxidized thioredoxin  (cytosol)
   Genes: (WP_044218528.1 and WP_044220365.1) or (WP_044218528.1 and WP_044226403.1)

Tryptophan metabolism
1. Tryptophan transaminase (TRPTA), EC 2.6.1.27
   2-Oxoglutarate + L-Tryptophan <-> L-Glutamate + Indolepyruvate  (cytosol)
   Genes: WP_044215906.1 or WP_044226184.1 or WP_052516022.1